Clusters of the STRING functional association network
Organism: Sutcliffiella horikoshii

Mixed, incl. Toxin activity, and Phage capsid family: GCA_001636495_00113, GCA_001636495_01365, GCA_001636495_03901, GCA_001636495_03902, GCA_001636495_03903
Mixed, incl. Phage terminase, small subunit, and DNA damage sensor activity: GCA_001636495_03894, GCA_001636495_03895, GCA_001636495_03896, GCA_001636495_03897, GCA_001636495_03898, GCA_001636495_03899, GCA_001636495_03900
Mixed, incl. Phospholipase activity, and Heparin binding: GCA_001636495_00434, FZC76_21225, FZC76_21220, FZC76_04745, FZC76_04750, GCA_001636495_00739, FZC76_06110, FZC76_06270, FZC76_06275, FZC76_06280, FZC76_15900, FZC76_11020, GCA_001636495_02327, GCA_001636495_02621, FZC76_19015, FZC76_19020, FZC76_19025, GCA_001636495_02625, GCA_001636495_02799, FZC76_02110, FZC76_02115, FZC76_17655, FZC76_13550
Mixed, incl. Phospholipase activity, and Lon protease: GCA_001636495_00434, FZC76_21225, FZC76_21220, FZC76_04745, FZC76_04750, GCA_001636495_00739, FZC76_15900, FZC76_11020, GCA_001636495_02327, GCA_001636495_02621, FZC76_19015, FZC76_19020, FZC76_19025, GCA_001636495_02625, GCA_001636495_02799, FZC76_02110, FZC76_02115, FZC76_17655
Mixed, incl. Phospholipase activity, and Sporulation protein YjcZ-like: GCA_001636495_00434, FZC76_11020, GCA_001636495_02327, GCA_001636495_02621, FZC76_19015, FZC76_19020, FZC76_19025, GCA_001636495_02625, GCA_001636495_02799, FZC76_17655
Phospholipase activity, and Infection with Mycobacterium tuberculosis: GCA_001636495_00434, FZC76_19015, FZC76_19020, GCA_001636495_02799, FZC76_17655
Mixed, incl. Lon protease, and YutG/PgpA domain: FZC76_04745, FZC76_04750, GCA_001636495_00739, FZC76_15900, FZC76_02110, FZC76_02115
Heparin binding, and Cro/C1-type helix-turn-helix domain: FZC76_06110, FZC76_06270, FZC76_06275, FZC76_06280, FZC76_13550
Mostly uncharacterized, incl. Major Facilitator Superfamily, and Acetyltransferase (GNAT) domain: GCA_001636495_00130, GCA_001636495_00131, FZC76_14915, FZC76_14920, GCA_001636495_00722, GCA_001636495_00723, GCA_001636495_00724, GCA_001636495_00725, FZC76_22330, FZC76_22335, GCA_001636495_00728, GCA_001636495_00729, GCA_001636495_00730, FZC76_09180, GCA_001636495_02332, GCA_001636495_02333, FZC76_11045, GCA_001636495_02335, GCA_001636495_02336, GCA_001636495_02337, FZC76_11055, GCA_001636495_02339, FZC76_22720, FZC76_22725, FZC76_22730, FZC76_22340, FZC76_22345, GCA_001636495_02708, GCA_001636495_02709, FZC76_03045, FZC76_03050, FZC76_17985, FZC76_17980, FZC76_18715, GCA_001636495_03759, GCA_001636495_03760, GCA_001636495_03808, GCA_001636495_03809, GCA_001636495_03810, FZC76_18485, FZC76_18480, GCA_001636495_03998, GCA_001636495_03999, GCA_001636495_04000, FZC76_12630, GCA_001636495_04002, FZC76_12640, GCA_001636495_04004, GCA_001636495_04005, GCA_001636495_04006, FZC76_12655, GCA_001636495_04008, GCA_001636495_04009, GCA_001636495_04010, GCA_001636495_04011, GCA_001636495_04012, GCA_001636495_04021, GCA_001636495_04022
Mostly uncharacterized, incl. Dioxygenase activity, and Acetyltransferase (GNAT) domain: FZC76_22720, FZC76_22725, FZC76_22730, FZC76_22340, FZC76_22345, GCA_001636495_02708, GCA_001636495_02709, FZC76_03045, FZC76_03050, FZC76_17985, FZC76_17980, GCA_001636495_03808, GCA_001636495_03809, GCA_001636495_03810, FZC76_18485, FZC76_18480, GCA_001636495_03998, GCA_001636495_03999, GCA_001636495_04000, FZC76_12630, GCA_001636495_04002, FZC76_12640, GCA_001636495_04004, GCA_001636495_04005, GCA_001636495_04006, FZC76_12655, GCA_001636495_04008, GCA_001636495_04009, GCA_001636495_04010, GCA_001636495_04011, GCA_001636495_04012
Mostly uncharacterized, incl. Chromate transport, and Protein serine kinase activity: FZC76_22720, FZC76_22725, FZC76_22730, FZC76_22340, FZC76_22345, GCA_001636495_02708, GCA_001636495_02709, FZC76_03045, FZC76_03050, FZC76_17985, FZC76_17980, GCA_001636495_03808, GCA_001636495_03809, GCA_001636495_03810, FZC76_18485, FZC76_18480
Mostly uncharacterized, incl. Acetyltransferase (GNAT) domain, and Dioxygenase activity: FZC76_22720, FZC76_22725, FZC76_22730, FZC76_22340, FZC76_22345, GCA_001636495_02708, GCA_001636495_02709, FZC76_03045, FZC76_03050, FZC76_17985, FZC76_17980
Mostly uncharacterized, incl. Methyltransferase activity: FZC76_22720, FZC76_22725, FZC76_22730, FZC76_22340, GCA_001636495_02708, GCA_001636495_02709
Mixed, incl. Acetyltransferase (GNAT) domain, and Dioxygenase activity: FZC76_22345, FZC76_03045, FZC76_03050, FZC76_17985, FZC76_17980
Mixed, incl. Chromate transport, and Protein serine kinase activity: GCA_001636495_03808, GCA_001636495_03809, GCA_001636495_03810, FZC76_18485, FZC76_18480
Mixed, incl. Glyoxalase/Bleomycin resistance protein/Dioxygenase superfamily, and Acetyltransferase (GNAT) domain: GCA_001636495_03998, GCA_001636495_03999, GCA_001636495_04000, FZC76_12630, GCA_001636495_04002, FZC76_12640, GCA_001636495_04004, GCA_001636495_04005, GCA_001636495_04006, FZC76_12655, GCA_001636495_04008, GCA_001636495_04009, GCA_001636495_04010, GCA_001636495_04011, GCA_001636495_04012
Mixed, incl. Glyoxalase/Bleomycin resistance protein/Dioxygenase superfamily, and Acetyltransferase (GNAT) domain: GCA_001636495_03998, GCA_001636495_03999, GCA_001636495_04000, FZC76_12630, GCA_001636495_04002, FZC76_12640, GCA_001636495_04004, GCA_001636495_04005, GCA_001636495_04006, FZC76_12655
Toxin-antitoxin complex, and Glyoxalase/Bleomycin resistance protein/Dioxygenase superfamily: FZC76_12640, GCA_001636495_04004, GCA_001636495_04005, GCA_001636495_04006, FZC76_12655
Mixed, incl. Acetyltransferase (GNAT) domain, and Domain of unknown function (DUF4083): GCA_001636495_03998, GCA_001636495_03999, GCA_001636495_04000, FZC76_12630, GCA_001636495_04002
Mixed, incl. uroporphyrin-III C-methyltransferase activity, and Transcriptional regulatory protein, C terminal: GCA_001636495_04008, GCA_001636495_04009, GCA_001636495_04010, GCA_001636495_04011, GCA_001636495_04012
Mostly uncharacterized, incl. Major Facilitator Superfamily, and Protein of unknown function (DUF664): GCA_001636495_00130, GCA_001636495_00131, FZC76_14915, FZC76_14920, GCA_001636495_00722, GCA_001636495_00723, GCA_001636495_00724, GCA_001636495_00725, FZC76_22330, FZC76_22335, GCA_001636495_00728, GCA_001636495_00729, GCA_001636495_00730, FZC76_09180, GCA_001636495_02332, GCA_001636495_02333, FZC76_11045, GCA_001636495_02335, GCA_001636495_02336, GCA_001636495_02337, FZC76_11055, GCA_001636495_02339, FZC76_18715, GCA_001636495_03759, GCA_001636495_03760, GCA_001636495_04021, GCA_001636495_04022
Mixed, incl. Transmembrane secretion effector, and Lon protease (S16) C-terminal proteolytic domain: GCA_001636495_00722, GCA_001636495_00723, GCA_001636495_00724, GCA_001636495_00725, FZC76_22330, FZC76_22335, GCA_001636495_00728, GCA_001636495_00729, GCA_001636495_00730, FZC76_09180, FZC76_18715, GCA_001636495_03759, GCA_001636495_03760, GCA_001636495_04021, GCA_001636495_04022
Mixed, incl. Transmembrane secretion effector, and HTH ArsR-type DNA-binding domain: FZC76_22330, FZC76_22335, GCA_001636495_00728, GCA_001636495_00729, GCA_001636495_00730
Mixed, incl. Transmembrane secretion effector, and Peptide transmembrane transporter activity: FZC76_09180, FZC76_18715, GCA_001636495_03759, GCA_001636495_03760, GCA_001636495_04021, GCA_001636495_04022
Mixed, incl. Protein of unknown function (DUF664), and Acetyltransferase (GNAT) domain: GCA_001636495_02332, GCA_001636495_02333, FZC76_11045, GCA_001636495_02335, GCA_001636495_02336, GCA_001636495_02337, FZC76_11055, GCA_001636495_02339
DNA catabolic process, and NusB family: nusB, xseA, xseB, FZC76_10450, FZC76_02325
Mixed, incl. Aminotransferase, class IV, conserved site, and TPR repeat: FZC76_00075, GCA_001636495_02780, GCA_001636495_02781, FZC76_00080, dat
Mixed, incl. Vesicle, and Gas vesicle synthesis protein GvpL/GvpF: FZC76_09490, FZC76_09485, FZC75_13000, FZC76_09475, FZC76_09470, gvpA, GCA_001636495_01480, GCA_001636495_01481, GCA_001636495_01482, GCA_001636495_01483, GCA_001636495_01484, GCA_001636495_01485, GCA_001636495_01486, GCA_001636495_01487, GCA_001636495_01488, GCA_001636495_01489, FZC76_16365, GCA_001636495_01491, GCA_001636495_01492, GCA_001636495_01493
Mixed, incl. Vesicle, and Gas vesicle synthesis protein GvpL/GvpF: gvpA, GCA_001636495_01480, GCA_001636495_01481, GCA_001636495_01482, GCA_001636495_01483, GCA_001636495_01484, GCA_001636495_01485, GCA_001636495_01486, GCA_001636495_01487, GCA_001636495_01488, GCA_001636495_01489, FZC76_16365
Mixed, incl. Gas vesicle synthesis protein GvpL/GvpF, and Gas vesicle protein: GCA_001636495_01484, GCA_001636495_01485, GCA_001636495_01486, GCA_001636495_01487, GCA_001636495_01488, GCA_001636495_01489
Mixed, incl. MFS_1 like family, and ubiE/COQ5 methyltransferase family: FZC76_09490, FZC76_09485, FZC75_13000, FZC76_09475, FZC76_09470
Mixed, incl. Transposition, and DNA integration: GCA_001636495_00017, GCA_001636495_00018, FZC76_18035, GCA_001636495_00252, GCA_001636495_00911, GCA_001636495_00912, FZC76_09325, GCA_001636495_01561, GCA_001636495_01562, GCA_001636495_01563, GCA_001636495_01564, GCA_001636495_01565, FZC76_15985, FZC76_15990, GCA_001636495_01568, FZC76_15995, FZC76_16000, GCA_001636495_01571, GCA_001636495_01572, FZC76_16015, GCA_001636495_01574, GCA_001636495_01575, FZC76_16035, FZC76_16045, GCA_001636495_01581, GCA_001636495_01695, GCA_001636495_01696, GCA_001636495_01697, GCA_001636495_02125, GCA_001636495_02602, FZC76_18925, GCA_001636495_03332, GCA_001636495_03333, GCA_001636495_03622, GCA_001636495_03623, FZC76_18265, FZC76_18260, FZC76_18255, GCA_001636495_03863, GCA_001636495_03911, GCA_001636495_03912, GCA_001636495_04088, GCA_001636495_04105, GCA_001636495_04106, GCA_001636495_04153, FZC76_13385, GCA_001636495_04155
Mixed, incl. DNA integration, and Replication fork: GCA_001636495_01561, GCA_001636495_01562, GCA_001636495_01563, GCA_001636495_01564, GCA_001636495_01565, FZC76_15985, FZC76_15990, GCA_001636495_01568, FZC76_15995, FZC76_16000, GCA_001636495_01571, GCA_001636495_01572, FZC76_16015, GCA_001636495_01574, GCA_001636495_01575, FZC76_16035, FZC76_16045, GCA_001636495_01581, GCA_001636495_02602, FZC76_18925, FZC76_18265, FZC76_18260, FZC76_18255, GCA_001636495_03863, GCA_001636495_03911, GCA_001636495_03912
Mostly uncharacterized, incl. AAA domain, and Replication initiation and membrane attachment: GCA_001636495_01561, GCA_001636495_01562, GCA_001636495_01563, GCA_001636495_01564, GCA_001636495_01565, FZC76_15985, FZC76_15990, GCA_001636495_01568, FZC76_15995, FZC76_16000, GCA_001636495_01571, GCA_001636495_01572, FZC76_16015, GCA_001636495_01574, GCA_001636495_01575, FZC76_16035, FZC76_16045
Mixed, incl. AAA domain, and protein-DNA complex: FZC76_15995, FZC76_16000, GCA_001636495_01571, GCA_001636495_01572, FZC76_16015
Uncharacterized: GCA_001636495_01564, GCA_001636495_01565, FZC76_15985, FZC76_15990, GCA_001636495_01568
Mixed, incl. Protein of unknown function (DUF1538), and Replication fork: GCA_001636495_02602, FZC76_18925, FZC76_18265, FZC76_18260, FZC76_18255, GCA_001636495_03863, GCA_001636495_03911, GCA_001636495_03912
Mixed, incl. Transposase activity, and DNA strand exchange activity: GCA_001636495_00017, GCA_001636495_00018, FZC76_18035, GCA_001636495_00252, GCA_001636495_00911, GCA_001636495_00912, FZC76_09325, GCA_001636495_01695, GCA_001636495_01696, GCA_001636495_01697, GCA_001636495_02125, GCA_001636495_03332, GCA_001636495_03333, GCA_001636495_03622, GCA_001636495_03623, GCA_001636495_04088, GCA_001636495_04105, GCA_001636495_04106, GCA_001636495_04153, FZC76_13385, GCA_001636495_04155
Transposase activity, and HTH-like domain: GCA_001636495_00017, GCA_001636495_00018, GCA_001636495_00252, GCA_001636495_01695, GCA_001636495_01696, GCA_001636495_01697, GCA_001636495_03332, GCA_001636495_03333, GCA_001636495_03622, GCA_001636495_03623, GCA_001636495_04088, GCA_001636495_04105, GCA_001636495_04106
Transposase activity: GCA_001636495_00017, GCA_001636495_00018, GCA_001636495_03332, GCA_001636495_03333, GCA_001636495_03622, GCA_001636495_03623
